A KEGG organism pathway
Organism: Gracilibacillus caseinilyticus (Prokaryotes > Bacteria > Bacilli > Gracilibacillus)
Projected from a reference pathway through KEGG orthologs, so not all of it need apply to this organism.

## Reaction sequence 1
1. UDP-glucose => UDP-glucuronate. UDP-glucose + H2O + 2 NAD+ <=> UDP-glucuronate + 2 NADH + 2 H+ (R00286, EC 1.1.1.22). Catalysed by UDPglucose 6-dehydrogenase: MUN88_09850, MUN88_10905.
2. UDP-glucuronate <=> UDP-D-galacturonate (R01385, EC 5.1.3.6). Catalysed by UDP-glucuronate 4-epimerase: MUN88_09835.

## Further reactions
* Ascorbate => L-Ascorbate 6-phosphate. Protein N(pi)-phospho-L-histidine + Ascorbate <=> Protein histidine + L-Ascorbate 6-phosphate (R07671, EC 2.7.1.194). Catalysed by ascorbate PTS system EIIA or EIIAB component: MUN88_06460; ascorbate PTS system EIIB component: MUN88_06470; ascorbate PTS system EIIC component: MUN88_06475.
* L-Ribulose 5-phosphate <=> D-Xylulose 5-phosphate (R05850, EC 5.1.3.4). Catalysed by L-ribulose-5-phosphate 4-epimerase: araD (MUN88_08130).
* D-Glucuronolactone <=> D-Glucarate. D-Glucuronolactone + NAD+ + 2 H2O <=> D-Glucarate + NADH + H+ (R02957, EC 1.2.1.3). Catalysed by aldehyde dehydrogenase (NAD+): MUN88_10580, MUN88_18845.
* 2,5-Dioxopentanoate <=> 2-Oxoglutarate. 2,5-Dioxopentanoate + NADP+ + H2O <=> 2-Oxoglutarate + NADPH + H+ (R00264, EC 1.2.1.3). Catalysed by aldehyde dehydrogenase (NAD+): MUN88_10580, MUN88_18845.

Name of this pathway: Ascorbate and aldarate metabolism - Gracilibacillus caseinilyticus
KEGG pathway gcs00053
Class: Metabolism > Carbohydrate metabolism

## Modules complete in this genome
* UDP-GlcA/GalA biosynthesis, UDP-Glc => UDP-GlcA => UDP-GalA (M00999)
